N-glycan degradation in Xylaria flabelliformis

Class: Glycan metabolism. Proteins placed by automatic annotation (unreviewed entries).

Member: homoaconitate hydratase (EC 4.2.1.36). Genes: FHL15_003807 (A0A553I4H8)
  (2R,3S)-homoisocitrate = cis-homoaconitate + H2O [RHEA:15485]
Other members. Genes: FHL15_004108 (A0A553I4C3)
